EMBL GEMs Youngiibacter fragilis 232 1: Cell Envelope Biosynthesis
Organism: Youngiibacter fragilis 232 1
109 reactions and 44 genes.
The model file names no subsystems; reactions are grouped by the subsystem or pathway that their identifiers have in BiGG, VMH, KEGG or MetaCyc, so a group may be only a fragment of its pathway.

1. 3-oxoacyl-[acyl-carrier-protein] reductase (n-C4:0) (3OAR40), EC 1.1.1.100
   Acetoacetyl-ACP + H+ + NADPH <-> (3R)-3-Hydroxyacyl-[acyl-carrier protein] + NADP+  (cytosol)
   Genes: WP_023386261.1 or WP_023388259.1 or WP_023388951.1 or WP_023389145.1 or WP_082447551.1

2. 3-hydroxyacyl-[acyl-carrier-protein] dehydratase (n-C4:0) (3HAD40), EC 4.2.1.58
   (3R)-3-Hydroxyacyl-[acyl-carrier protein] -> But-2-enoyl-[acyl-carrier protein] + H2O  (cytosol)
   Genes: WP_040907542.1

3. Enoyl-[acyl-carrier-protein] reductase (NADH) (n-C4:0) (EAR40x), EC 2.3.1.-
   But-2-enoyl-[acyl-carrier protein] + H+ + NADH -> Butyryl-ACP (n-C4:0ACP) + NAD+  (cytosol)
   Genes: WP_040907519.1

4. 3-oxoacyl-[acyl-carrier-protein] synthase (n-C6:0) (3OAS60), EC 2.3.1.86
   Butyryl-ACP (n-C4:0ACP) + H+ + Malonyl-[acyl-carrier protein] -> 3-Oxohexanoyl-[acyl-carrier protein] + Acyl carrier protein + CO2  (cytosol)
   Genes: WP_023387330.1 or WP_023388258.1

5. 3-oxoacyl-[acyl-carrier-protein] reductase (n-C6:0) (3OAR60), EC 2.3.1.86
   3-Oxohexanoyl-[acyl-carrier protein] + H+ + NADPH <-> (R)-3-Hydroxyhexanoyl-[acyl-carrier protein] + NADP+  (cytosol)
   Genes: WP_023386261.1 or WP_023388259.1 or WP_023388951.1 or WP_023389145.1 or WP_082447551.1

6. 3-hydroxyacyl-[acyl-carrier-protein] dehydratase (n-C6:0) (3HAD60), EC 4.2.1.59
   (R)-3-Hydroxyhexanoyl-[acyl-carrier protein] -> H2O + Trans-Hex-2-enoyl-[acyl-carrier protein]  (cytosol)
   Genes: WP_040907542.1

7. Enoyl-[acyl-carrier-protein] reductase (NADH) (n-C6:0) (EAR60x), EC 2.3.1.-
   H+ + NADH + Trans-Hex-2-enoyl-[acyl-carrier protein] -> Hexanoyl-ACP (n-C6:0ACP) + NAD+  (cytosol)
   Genes: WP_040907519.1

8. 3-oxoacyl-[acyl-carrier-protein] synthase (n-C8:0) (3OAS80), EC 2.3.1.86
   H+ + Hexanoyl-ACP (n-C6:0ACP) + Malonyl-[acyl-carrier protein] -> 3-Oxooctanoyl-[acyl-carrier protein] + Acyl carrier protein + CO2  (cytosol)
   Genes: WP_023387330.1 or WP_023388258.1

9. 3-oxoacyl-[acyl-carrier-protein] reductase (n-C8:0) (3OAR80), EC 2.3.1.86
   3-Oxooctanoyl-[acyl-carrier protein] + H+ + NADPH <-> (R)-3-Hydroxyoctanoyl-[acyl-carrier protein] + NADP+  (cytosol)
   Genes: WP_023386261.1 or WP_023388259.1 or WP_023388951.1 or WP_023389145.1 or WP_082447551.1

10. 3-hydroxyacyl-[acyl-carrier-protein] dehydratase (n-C8:0) (3HAD80), EC 4.2.1.59
   (R)-3-Hydroxyoctanoyl-[acyl-carrier protein] -> H2O + Trans-Oct-2-enoyl-[acyl-carrier protein]  (cytosol)
   Genes: WP_040907542.1

11. Enoyl-[acyl-carrier-protein] reductase (NADH) (n-C8:0) (EAR80x), EC 2.3.1.-
   H+ + NADH + Trans-Oct-2-enoyl-[acyl-carrier protein] -> NAD+ + Octanoyl-ACP (n-C8:0ACP)  (cytosol)
   Genes: WP_040907519.1

12. 3-oxoacyl-[acyl-carrier-protein] synthase (n-C10:0) (3OAS100), EC 2.3.1.86
   H+ + Malonyl-[acyl-carrier protein] + Octanoyl-ACP (n-C8:0ACP) -> 3-Oxodecanoyl-[acyl-carrier protein] + Acyl carrier protein + CO2  (cytosol)
   Genes: WP_023387330.1 or WP_023388258.1

13. 3-oxoacyl-[acyl-carrier-protein] reductase (n-C10:0) (3OAR100), EC 2.3.1.86
   3-Oxodecanoyl-[acyl-carrier protein] + H+ + NADPH <-> (R)-3-Hydroxydecanoyl-[acyl-carrier protein] + NADP+  (cytosol)
   Genes: WP_023386261.1 or WP_023388259.1 or WP_023388951.1 or WP_023389145.1 or WP_082447551.1

14. 3-hydroxyacyl-[acyl-carrier-protein] dehydratase (n-C10:0) (3HAD100), EC 4.2.1.59
   (R)-3-Hydroxydecanoyl-[acyl-carrier protein] -> H2O + Trans-Dec-2-enoyl-[acyl-carrier protein]  (cytosol)
   Genes: WP_040907542.1

15. Enoyl-[acyl-carrier-protein] reductase (NADH) (n-C10:0) (EAR100x), EC 2.3.1.-
   H+ + NADH + Trans-Dec-2-enoyl-[acyl-carrier protein] -> Decanoyl-ACP (n-C10:0ACP) + NAD+  (cytosol)
   Genes: WP_040907519.1

16. 3-oxoacyl-[acyl-carrier-protein] synthase (n-C12:0) (3OAS120), EC 2.3.1.86
   Decanoyl-ACP (n-C10:0ACP) + H+ + Malonyl-[acyl-carrier protein] -> 3-Oxododecanoyl-[acyl-carrier protein] + Acyl carrier protein + CO2  (cytosol)
   Genes: WP_023387330.1 or WP_023388258.1

17. 3-oxoacyl-[acyl-carrier-protein] reductase (n-C12:0) (3OAR120), EC 2.3.1.86
   3-Oxododecanoyl-[acyl-carrier protein] + H+ + NADPH <-> (R)-3-Hydroxydodecanoyl-[acyl-carrier protein] + NADP+  (cytosol)
   Genes: WP_023386261.1 or WP_023388259.1 or WP_023388951.1 or WP_023389145.1 or WP_082447551.1

18. 3-hydroxyacyl-[acyl-carrier-protein] dehydratase (n-C12:0) (3HAD120), EC 4.2.1.59
   (R)-3-Hydroxydodecanoyl-[acyl-carrier protein] -> H2O + Trans-Dodec-2-enoyl-[acyl-carrier protein]  (cytosol)
   Genes: WP_040907542.1

19. Enoyl-[acyl-carrier-protein] reductase (NADH) (n-C12:0) (EAR120x), EC 2.3.1.-
   H+ + NADH + Trans-Dodec-2-enoyl-[acyl-carrier protein] -> Dodecanoyl-ACP (n-C12:0ACP) + NAD+  (cytosol)
   Genes: WP_040907519.1

20. 3-oxoacyl-[acyl-carrier-protein] synthase (n-C14:0) (3OAS140), EC 2.3.1.86
   Dodecanoyl-ACP (n-C12:0ACP) + H+ + Malonyl-[acyl-carrier protein] -> 3-Oxotetradecanoyl-[acyl-carrier protein] + Acyl carrier protein + CO2  (cytosol)
   Genes: WP_023387330.1 or WP_023388258.1

21. 3-oxoacyl-[acyl-carrier-protein] reductase (n-C14:0) (3OAR140), EC 2.3.1.86
   3-Oxotetradecanoyl-[acyl-carrier protein] + H+ + NADPH <-> (R)-3-Hydroxytetradecanoyl-[acyl-carrier protein] + NADP+  (cytosol)
   Genes: WP_023386261.1 or WP_023388259.1 or WP_023388951.1 or WP_023389145.1 or WP_082447551.1

22. 3-hydroxyacyl-[acyl-carrier-protein] dehydratase (n-C14:0) (3HAD140), EC 4.2.1.59
   (R)-3-Hydroxytetradecanoyl-[acyl-carrier protein] -> H2O + Trans-Tetradec-2-enoyl-[acyl-carrier protein]  (cytosol)
   Genes: WP_040907542.1

23. Enoyl-[acyl-carrier-protein] reductase (NADH) (n-C14:0) (EAR140x), EC 2.3.1.-
   H+ + NADH + Trans-Tetradec-2-enoyl-[acyl-carrier protein] -> Myristoyl-ACP (n-C14:0ACP) + NAD+  (cytosol)
   Genes: WP_040907519.1

24. 3-oxoacyl-[acyl-carrier-protein] synthase (n-C16:0) (3OAS160), EC 2.3.1.86
   H+ + Malonyl-[acyl-carrier protein] + Myristoyl-ACP (n-C14:0ACP) -> 3-Oxohexadecanoyl-[acyl-carrier protein] + Acyl carrier protein + CO2  (cytosol)
   Genes: WP_023387330.1 or WP_023388258.1

25. 3-oxoacyl-[acyl-carrier-protein] reductase (n-C16:0) (3OAR160), EC 2.3.1.86
   3-Oxohexadecanoyl-[acyl-carrier protein] + H+ + NADPH <-> R-3-hydroxypalmitoyl-[acyl-carrier protein] + NADP+  (cytosol)
   Genes: WP_023386261.1 or WP_023388259.1 or WP_023388951.1 or WP_023389145.1 or WP_082447551.1

26. 3-hydroxyacyl-[acyl-carrier-protein] dehydratase (n-C16:0) (3HAD160), EC 4.2.1.59
   R-3-hydroxypalmitoyl-[acyl-carrier protein] -> H2O + Trans-Hexadec-2-enoyl-[acyl-carrier protein]  (cytosol)
   Genes: WP_040907542.1

27. Enoyl-[acyl-carrier-protein] reductase (NADH) (n-C16:0) (EAR160x), EC 1.3.1.9
   H+ + NADH + Trans-Hexadec-2-enoyl-[acyl-carrier protein] -> NAD+ + Palmitoyl-ACP (n-C16:0ACP)  (cytosol)
   Genes: WP_040907519.1

28. 3-oxoacyl-[acyl-carrier-protein] synthase (n-C18:0) (3OAS180), EC 2.3.1.41
   H+ + Malonyl-[acyl-carrier protein] + Palmitoyl-ACP (n-C16:0ACP) -> 3-Oxooctadecanoyl-[acyl-carrier protein] + Acyl carrier protein + CO2  (cytosol)
   Genes: WP_023387330.1 or WP_023388258.1

29. 3-oxoacyl-[acyl-carrier-protein] reductase (n-C18:0) (3OAR180), EC 1.1.1.100
   3-Oxooctadecanoyl-[acyl-carrier protein] + H+ + NADPH <-> (R)-3-Hydroxyoctadecanoyl-[acyl-carrier protein] + NADP+  (cytosol)
   Genes: WP_023386261.1 or WP_023388259.1 or WP_023388951.1 or WP_023389145.1 or WP_082447551.1

30. 3-hydroxyacyl-[acyl-carrier-protein] dehydratase (n-C18:0) (3HAD180), EC 4.2.1.61
   (R)-3-Hydroxyoctadecanoyl-[acyl-carrier protein] -> H2O + Trans-octadec-2-enoyl-[acyl-carrier protein]  (cytosol)
   Genes: WP_040907542.1

31. Enoyl-[acyl-carrier-protein] reductase (NADH) (n-C18:0) (EAR180x), EC 1.3.1.9
   H+ + NADH + Trans-octadec-2-enoyl-[acyl-carrier protein] -> NAD+ + Octadecanoyl-ACP (n-C18:0ACP)  (cytosol)
   Genes: WP_040907519.1

32. Acyl-[acyl-carrier-protein] synthetase  (n-C14:1) (AACPS2), EC 6.2.1.20
   Acyl carrier protein + ATP + Tetradecenoate (n-C14:1) -> AMP + Diphosphate + Cis-tetradec-7-enoyl-[acyl-carrier protein] (n-C14:1)  (cytosol)

33. 3-oxoacyl-[acyl-carrier-protein] synthase (n-C16:1) (3OAS161), EC 2.3.1.41
   H+ + Malonyl-[acyl-carrier protein] + Cis-tetradec-7-enoyl-[acyl-carrier protein] (n-C14:1) -> 3-oxo-cis-palm-9-eoyl-[acyl-carrier protein] + Acyl carrier protein + CO2  (cytosol)
   Genes: WP_023387330.1 or WP_023388258.1

34. 3-oxoacyl-[acyl-carrier-protein] reductase (n-C16:1) (3OAR161), EC 1.1.1.100
   3-oxo-cis-palm-9-eoyl-[acyl-carrier protein] + H+ + NADPH -> (R)-3-hydroxy-cis-palm-9-eoyl-[acyl-carrier protein] + NADP+  (cytosol)
   Genes: WP_023386261.1 or WP_023388259.1 or WP_023388951.1 or WP_023389145.1 or WP_082447551.1

35. 3-hydroxyacyl-[acyl-carrier-protein] dehydratase (n-C16:1) (3HAD161), EC 4.2.1.61
   (R)-3-hydroxy-cis-palm-9-eoyl-[acyl-carrier protein] -> H2O + Trans-3-cis-9-palmitoleoyl-[acyl-carrier protein]  (cytosol)
   Genes: WP_040907542.1

36. Enoyl-[acyl-carrier-protein] reductase (NADH) (n-C16:1) (EAR161x), EC 1.3.1.9
   H+ + NADH + Trans-3-cis-9-palmitoleoyl-[acyl-carrier protein] -> Cis-hexadec-9-enoyl-[acyl-carrier protein] (n-C16:1) + NAD+  (cytosol)
   Genes: WP_040907519.1

37. 3-oxoacyl-[acyl-carrier-protein] synthase (n-C18:1) (3OAS181), EC 2.3.1.179
   H+ + Cis-hexadec-9-enoyl-[acyl-carrier protein] (n-C16:1) + Malonyl-[acyl-carrier protein] -> 3-oxo-cis-vacc-11-enoyl-[acyl-carrier protein] + Acyl carrier protein + CO2  (cytosol)
   Genes: WP_023387330.1 or WP_023388258.1

38. 3-oxoacyl-[acyl-carrier-protein] reductase (n-C18:1) (3OAR181), EC 1.1.1.100
   3-oxo-cis-vacc-11-enoyl-[acyl-carrier protein] + H+ + NADPH -> (R)-3-hydroxy-cis-vacc-11-enoyl-[acyl-carrier protein] + NADP+  (cytosol)
   Genes: WP_023386261.1 or WP_023388259.1 or WP_023388951.1 or WP_023389145.1 or WP_082447551.1

39. 3-hydroxyacyl-[acyl-carrier-protein] dehydratase (n-C18:1) (3HAD181), EC 4.2.1.61
   (R)-3-hydroxy-cis-vacc-11-enoyl-[acyl-carrier protein] -> H2O + Trans-3-cis-11-vacceoyl-[acyl-carrier protein]  (cytosol)
   Genes: WP_040907542.1

40. Enoyl-[acyl-carrier-protein] reductase (NADH) (n-C18:1) (EAR181x), EC 1.3.1.9
   H+ + NADH + Trans-3-cis-11-vacceoyl-[acyl-carrier protein] -> NAD+ + Cis-octadec-11-enoyl-[acyl-carrier protein] (n-C18:1)  (cytosol)
   Genes: WP_040907519.1

41. Acyl-[acyl-carrier-protein] synthetase  (n-C16:0) (AACPS3), EC 6.2.1.20
   Acyl carrier protein + ATP + Hexadecanoate (n-C16:0) -> AMP + Palmitoyl-ACP (n-C16:0ACP) + Diphosphate  (cytosol)

42. Acyl-[acyl-carrier-protein] synthetase  (n-C16:1) (AACPS4)
   Acyl carrier protein + ATP + Hexadecenoate (n-C16:1) -> AMP + Cis-hexadec-9-enoyl-[acyl-carrier protein] (n-C16:1) + Diphosphate  (cytosol)

43. Acyl-[acyl-carrier-protein] synthetase  (n-C18:0) (AACPS6), EC 6.2.1.20
   Acyl carrier protein + ATP + Octadecanoate (n-C18:0) -> AMP + Octadecanoyl-ACP (n-C18:0ACP) + Diphosphate  (cytosol)

44. Acyl-[acyl-carrier-protein] synthetase  (n-C12:0) (AACPS7), EC 6.2.1.
   Acyl carrier protein + ATP + Dodecanoate (n-C12:0) -> AMP + Dodecanoyl-ACP (n-C12:0ACP) + Diphosphate  (cytosol)

45. Trans-2-decenoyl-ACP isomerase (T2DECAI)
   Trans-Dec-2-enoyl-[acyl-carrier protein] <-> Cis-dec-3-enoyl-[acyl-carrier protein] (n-C10:1)  (cytosol)

46. 3-oxoacyl-[acyl-carrier-protein] synthase (n-C12:1) (3OAS121), EC 2.3.1.41
   Cis-dec-3-enoyl-[acyl-carrier protein] (n-C10:1) + H+ + Malonyl-[acyl-carrier protein] -> 3-oxo-cis-dodec-5-enoyl-[acyl-carrier protein] + Acyl carrier protein + CO2  (cytosol)
   Genes: WP_023387330.1 or WP_023388258.1

47. 3-oxoacyl-[acyl-carrier-protein] reductase (n-C12:1) (3OAR121), EC 1.1.1.100
   3-oxo-cis-dodec-5-enoyl-[acyl-carrier protein] + H+ + NADPH -> (R)-3-hydroxy-cis-dodec-5-enoyl-[acyl-carrier protein] + NADP+  (cytosol)
   Genes: WP_023386261.1 or WP_023388259.1 or WP_023388951.1 or WP_023389145.1 or WP_082447551.1

48. 3-hydroxyacyl-[acyl-carrier-protein] dehydratase (n-C12:1) (3HAD121), EC 4.2.1.61
   (R)-3-hydroxy-cis-dodec-5-enoyl-[acyl-carrier protein] -> H2O + Trans-3-cis-5-dodecenoyl-[acyl-carrier protein]  (cytosol)
   Genes: WP_040907542.1

49. Enoyl-[acyl-carrier-protein] reductase (NADH) (n-C12:1) (EAR121x), EC 1.3.1.9
   H+ + NADH + Trans-3-cis-5-dodecenoyl-[acyl-carrier protein] -> Cis-dodec-5-enoyl-[acyl-carrier protein] (n-C12:1) + NAD+  (cytosol)
   Genes: WP_040907519.1

50. 3-oxoacyl-[acyl-carrier-protein] synthase (n-C14:1) (3OAS141), EC 2.3.1.41
   Cis-dodec-5-enoyl-[acyl-carrier protein] (n-C12:1) + H+ + Malonyl-[acyl-carrier protein] -> 3-oxo-cis-myristol-7-eoyl-[acyl-carrier protein] + Acyl carrier protein + CO2  (cytosol)
   Genes: WP_023387330.1 or WP_023388258.1

51. 3-oxoacyl-[acyl-carrier-protein] reductase (n-C14:1) (3OAR141), EC 1.1.1.100
   3-oxo-cis-myristol-7-eoyl-[acyl-carrier protein] + H+ + NADPH -> (R)-3-hydroxy-cis-myristol-7-eoyl-[acyl-carrier protein] + NADP+  (cytosol)
   Genes: WP_023386261.1 or WP_023388259.1 or WP_023388951.1 or WP_023389145.1 or WP_082447551.1

52. 3-hydroxyacyl-[acyl-carrier-protein] dehydratase (n-C14:1) (3HAD141), EC 4.2.1.61
   (R)-3-hydroxy-cis-myristol-7-eoyl-[acyl-carrier protein] -> H2O + Trans-3-cis-7-myristoleoyl-[acyl-carrier protein]  (cytosol)
   Genes: WP_040907542.1

53. Enoyl-[acyl-carrier-protein] reductase (NADH) (n-C14:1) (EAR141x), EC 1.3.1.9
   H+ + NADH + Trans-3-cis-7-myristoleoyl-[acyl-carrier protein] -> NAD+ + Cis-tetradec-7-enoyl-[acyl-carrier protein] (n-C14:1)  (cytosol)
   Genes: WP_040907519.1

54. D-alanine-D-alanine ligase (reversible) (ALAALAr), EC 6.3.2.4
   2 D-Alanine + ATP <-> ADP + D-Alanyl-D-alanine + H+ + Phosphate  (cytosol)
   Genes: WP_023389059.1 or WP_040907873.1

55. UDP-N-acetylmuramoyl-L-alanyl-D-glutamyl-meso-2,6-diaminopimeloyl-D-alanyl-D-alanine synthetase (UGMDDS), EC 6.3.2.10
   D-Alanyl-D-alanine + ATP + UDP-N-acetylmuramoyl-L-alanyl-D-gamma-glutamyl-meso-2,6-diaminopimelate -> ADP + H+ + Phosphate + UDP-N-acetylmuramoyl-L-alanyl-D-glutamyl-meso-2,6-diaminopimeloyl-D-alanyl-D-alanine  (cytosol)
   Genes: WP_023388049.1

56. Phospho-N-acetylmuramoyl-pentapeptide-transferase (meso-2,6-diaminopimelate) (PAPPT3), EC 2.7.8.13
   Undecaprenyl phosphate + UDP-N-acetylmuramoyl-L-alanyl-D-glutamyl-meso-2,6-diaminopimeloyl-D-alanyl-D-alanine -> Undecaprenyl-diphospho-N-acetylmuramoyl-L-alanyl-D-glutamyl-meso-2,6-diaminopimeloyl-D-alanyl-D-alanine + UMP  (cytosol)
   Genes: WP_023388048.1

57. UDP-N-acetylglucosamine-N-acetylmuramyl-(pentapeptide)pyrophosphoryl-undecaprenol N-acetylglucosamine transferase (UAGPT3), EC 2.4.1.227
   UDP-N-acetyl-D-glucosamine + Undecaprenyl-diphospho-N-acetylmuramoyl-L-alanyl-D-glutamyl-meso-2,6-diaminopimeloyl-D-alanyl-D-alanine -> H+ + Undecaprenyl-diphospho-N-acetylmuramoyl-(N-acetylglucosamine)-L-ala-D-glu-meso-2,6-diaminopimeloyl-D-ala-D-ala + UDP  (cytosol)
   Genes: WP_023387168.1 or WP_040907931.1

58. PBP substrate translocator (UAAGMDt)
   Undecaprenyl-diphospho-N-acetylmuramoyl-(N-acetylglucosamine)-L-ala-D-glu-meso-2,6-diaminopimeloyl-D-ala-D-ala [cytosol] <-> Undecaprenyl-diphospho-N-acetylmuramoyl-(N-acetylglucosamine)-L-ala-D-glu-meso-2,6-diaminopimeloyl-D-ala-D-ala [extracellular space]
   Genes: WP_082447541.1

59. Murein polymerizing transglycosylase 2 (three linked units) (MPTG2ex)
   Two linked disacharide pentapeptide murein units (uncrosslinked, middle of chain) + Undecaprenyl-diphospho-N-acetylmuramoyl-(N-acetylglucosamine)-L-ala-D-glu-meso-2,6-diaminopimeloyl-D-ala-D-ala -> H+ + Three linked disacharide pentapeptide murein units (uncrosslinked, middle of chain) + Undecaprenyl diphosphate  (extracellular space)
   Genes: WP_023387554.1

60. Murein crosslinking transpeptidase 1A:(A2pm->D-ala) (periplasm) (MCTP2Aex)
   Three linked disacharide pentapeptide murein units (uncrosslinked, middle of chain) -> 2 D-Alanine + Three disacharide linked murein units (pentapeptide crosslinked tetrapeptide (A2pm->D-ala) tetrapeptide corsslinked tetrapeptide (A2pm->D-ala)) (middle of chain)  (extracellular space)
   Genes: WP_023387161.1 or WP_023387554.1

61. Murein D,D-carboxypeptidase (murein5px4px4p) (periplasm) (MDDCP2ex), EC 3.4.16.4
   H2O + Three disacharide linked murein units (pentapeptide crosslinked tetrapeptide (A2pm->D-ala) tetrapeptide corsslinked tetrapeptide (A2pm->D-ala)) (middle of chain) -> D-Alanine + Three disacharide linked murein units (tetrapeptide crosslinked tetrapeptide (A2pm->D-ala) & tetrapeptide corsslinked tetrapeptide (A2pm->D-ala)) (middle of chain)  (extracellular space)
   Genes: WP_023388888.1 or WP_082447627.1

62. Undecaprenyl-diphosphatase (periplasm) (UDCPDPex)
   H2O + Undecaprenyl diphosphate -> H+ + Phosphate + Undecaprenyl phosphate  (extracellular space)
   Genes: WP_023388893.1

63. Murein polymerizing transglycosylase (MPTGex)
   2 Undecaprenyl-diphospho-N-acetylmuramoyl-(N-acetylglucosamine)-L-ala-D-glu-meso-2,6-diaminopimeloyl-D-ala-D-ala -> 2 H+ + Two linked disacharide pentapeptide murein units (uncrosslinked, middle of chain) + 2 Undecaprenyl diphosphate  (extracellular space)
   Genes: WP_023387554.1

64. Murein crosslinking transpeptidase 1A:(A2pm->D-ala) (periplasm) (MCTP1Aex)
   Two linked disacharide pentapeptide murein units (uncrosslinked, middle of chain) -> D-Alanine + Two disacharide linked murein units, pentapeptide crosslinked tetrapeptide (A2pm->D-ala) (middle of chain)  (extracellular space)
   Genes: WP_023387161.1 or WP_023387554.1

65. Murein D,D-carboxypeptidase (murein5px4p) (periplasm) (MDDCP1ex), EC 3.4.16.4
   H2O + Two disacharide linked murein units, pentapeptide crosslinked tetrapeptide (A2pm->D-ala) (middle of chain) -> D-Alanine + Two disacharide linked murein units, tetrapeptide corsslinked tetrapeptide (A2pm->D-ala) (middle of chain)  (extracellular space)
   Genes: WP_023388888.1 or WP_082447627.1

66. Murein crosslinking transpeptidase 1B:(A2pm->A2pm) (periplasm) (MCTP1Bex)
   Two linked disacharide pentapeptide murein units (uncrosslinked, middle of chain) -> D-Alanyl-D-alanine + Two disacharide linked murein units, pentapeptide corsslinked tripeptide (A2pm->A2pm) (middle of chain)  (extracellular space)
   Genes: WP_023387554.1

67. Murein D,D-carboxypeptidase (murein5p5p) (periplasm) (MDDCP3ex), EC 3.4.16.4
   H2O + Two linked disacharide pentapeptide murein units (uncrosslinked, middle of chain) -> D-Alanine + Two linked disacharide pentapeptide and tetrapeptide murein units (uncrosslinked, middle of chain)  (extracellular space)
   Genes: WP_023388888.1 or WP_082447627.1

68. Murein D,D-carboxypeptidase (murein5p4p) (periplasm) (MDDCP4ex), EC 3.4.16.4
   H2O + Two linked disacharide pentapeptide and tetrapeptide murein units (uncrosslinked, middle of chain) -> D-Alanine + Two linked disacharide tetrapeptide murein units (uncrosslinked, middle of chain)  (extracellular space)
   Genes: WP_023388888.1 or WP_082447627.1

69. Ethanolamine ammonia-lyase (ETHAAL), EC 4.3.1.7
   Ethanolamine -> Acetaldehyde + Ammonium  (cytosol)

70. Fatty-acid-CoA ligase (decanoate transport via vectoral Co-A coupling) (FACOAL100t2pp)
   ATP [cytosol] + CoA [cytosol] + Decanoate (n-C10:0) [periplasm] + H+ [periplasm] -> AMP [cytosol] + Decanoyl-CoA (n-C10:0CoA) [cytosol] + H+ [cytosol] + Diphosphate [cytosol]
   Genes: WP_023389210.1

71. Fatty-acid-CoA ligase (dodecanoate transport via vectoral Co-A coupling) (FACOAL120t2pp)
   ATP [cytosol] + CoA [cytosol] + Dodecanoate (n-C12:0) [periplasm] + H+ [periplasm] -> AMP [cytosol] + Dodecanoyl-CoA (n-C12:0CoA) [cytosol] + H+ [cytosol] + Diphosphate [cytosol]
   Genes: WP_023389210.1

72. Fatty-acid-CoA thioesterase (dodecanoate) (FACOAE120), EC 3.1.2.2
   Dodecanoyl-CoA (n-C12:0CoA) + H2O -> CoA + Dodecanoate (n-C12:0) + H+  (cytosol)

73. Fatty-acid-CoA ligase (tetradecanoate transport via vectoral Co-A coupling) (FACOAL140t2pp)
   ATP [cytosol] + CoA [cytosol] + H+ [periplasm] + Tetradecanoate (n-C14:0) [periplasm] -> AMP [cytosol] + H+ [cytosol] + Diphosphate [cytosol] + Tetradecanoyl-CoA (n-C14:0CoA) [cytosol]
   Genes: WP_023389210.1

74. Fatty-acid-CoA thioesterase (tetradecanoate) (FACOAE140), EC 3.1.2.2
   H2O + Tetradecanoyl-CoA (n-C14:0CoA) -> CoA + H+ + Tetradecanoate (n-C14:0)  (cytosol)
   Genes: WP_040907669.1

75. Fatty-acid-CoA ligase (tetradecenoate transport via vectoral Co-A coupling) (FACOAL141t2pp)
   ATP [cytosol] + CoA [cytosol] + H+ [periplasm] + Tetradecenoate (n-C14:1) [periplasm] -> AMP [cytosol] + H+ [cytosol] + Diphosphate [cytosol] + Tetradecenoyl-CoA (n-C14:1CoA) [cytosol]
   Genes: WP_023389210.1

76. Fatty-acid-CoA thioesterase (tetradecenoate) (FACOAE141)
   H2O + Tetradecenoyl-CoA (n-C14:1CoA) -> CoA + H+ + Tetradecenoate (n-C14:1)  (cytosol)

77. Fatty-acid-CoA ligase (hexadecanoate transport via vectoral Co-A coupling) (FACOAL160t2pp)
   ATP [cytosol] + CoA [cytosol] + H+ [periplasm] + Hexadecanoate (n-C16:0) [periplasm] -> AMP [cytosol] + H+ [cytosol] + Palmitoyl-CoA (n-C16:0CoA) [cytosol] + Diphosphate [cytosol]
   Genes: WP_023389210.1

78. Fatty-acid-CoA thioesterase (hexadecanoate) (FACOAE160), EC 3.1.2.22
   H2O + Palmitoyl-CoA (n-C16:0CoA) -> CoA + H+ + Hexadecanoate (n-C16:0)  (cytosol)
   Genes: WP_040907669.1

79. Fatty-acid-CoA ligase (hexadecenoate transport via vectoral Co-A coupling) (FACOAL161t2pp)
   ATP [cytosol] + CoA [cytosol] + H+ [periplasm] + Hexadecenoate (n-C16:1) [periplasm] -> AMP [cytosol] + H+ [cytosol] + Hexadecenoyl-CoA (n-C16:1CoA) [cytosol] + Diphosphate [cytosol]
   Genes: WP_023389210.1

80. Fatty-acid-CoA thioesterase (hexadecenoate) (FACOAE161)
   H2O + Hexadecenoyl-CoA (n-C16:1CoA) -> CoA + H+ + Hexadecenoate (n-C16:1)  (cytosol)
   Genes: WP_040907669.1

81. Fatty-acid-CoA ligase (octadecanoate transport via vectoral Co-A coupling) (FACOAL180t2pp)
   ATP [cytosol] + CoA [cytosol] + H+ [periplasm] + Octadecanoate (n-C18:0) [periplasm] -> AMP [cytosol] + H+ [cytosol] + Diphosphate [cytosol] + Stearoyl-CoA (n-C18:0CoA) [cytosol]
   Genes: WP_023389210.1

82. Fatty-acid-CoA ligase (octadecenoate transport via vectoral Co-A coupling) (FACOAL181t2pp)
   ATP [cytosol] + CoA [cytosol] + H+ [periplasm] + Octadecenoate (n-C18:1) [periplasm] -> AMP [cytosol] + H+ [cytosol] + Octadecenoyl-CoA (n-C18:1CoA) [cytosol] + Diphosphate [cytosol]
   Genes: WP_023389210.1

83. Fatty-acid-CoA ligase (hexanoate transport via vectoral Co-A coupling) (FACOAL60t2pp)
   ATP [cytosol] + CoA [cytosol] + H+ [periplasm] + Hexanoate (n-C6:0) [periplasm] -> AMP [cytosol] + H+ [cytosol] + Hexanoyl-CoA (n-C6:0CoA) [cytosol] + Diphosphate [cytosol]
   Genes: WP_023389210.1

84. Fatty-acid-CoA thioesterase (hexanoate) (FACOAE60)
   H2O + Hexanoyl-CoA (n-C6:0CoA) -> CoA + H+ + Hexanoate (n-C6:0)  (cytosol)

85. Glucosamine-1-phosphate N-acetyltransferase (G1PACT), EC 2.3.1.157
   Acetyl-CoA + D-Glucosamine 1-phosphate -> N-Acetyl-D-glucosamine 1-phosphate + CoA + H+  (cytosol)
   Genes: WP_023387703.1

86. UDP-N-acetylglucosamine diphosphorylase (UAGDP), EC 2.7.7.23
   N-Acetyl-D-glucosamine 1-phosphate + H+ + UTP -> Diphosphate + UDP-N-acetyl-D-glucosamine  (cytosol)
   Genes: WP_023387703.1

87. UDP-N-acetylglucosamine 1-carboxyvinyltransferase (UAGCVT), EC 2.5.1.7
   Phosphoenolpyruvate + UDP-N-acetyl-D-glucosamine -> Phosphate + UDP-N-acetyl-3-O-(1-carboxyvinyl)-D-glucosamine  (cytosol)
   Genes: WP_023388677.1

88. UDP-N-acetylenolpyruvoylglucosamine reductase (UAPGR), EC 1.3.1.98
   H+ + NADPH + UDP-N-acetyl-3-O-(1-carboxyvinyl)-D-glucosamine -> NADP+ + UDP-N-acetylmuramate  (cytosol)
   Genes: WP_023384416.1

89. UDP-N-acetylmuramoyl-L-alanine synthetase (UAMAS), EC 6.3.2.8
   L-Alanine + ATP + UDP-N-acetylmuramate -> ADP + H+ + Phosphate + UDP-N-acetylmuramoyl-L-alanine  (cytosol)
   Genes: WP_023387710.1

90. UDP-N-acetylmuramoyl-L-alanyl-D-glutamate synthetase (UAMAGS), EC 6.3.2.9
   ATP + D-Glutamate + UDP-N-acetylmuramoyl-L-alanine -> ADP + H+ + Phosphate + UDP-N-acetylmuramoyl-L-alanyl-D-glutamate  (cytosol)
   Genes: WP_023386461.1

91. UDP-N-acetylmuramoyl-L-alanyl-D-glutamyl-meso-2,6-diaminopimelate synthetase (UAAGDS), EC 6.3.2.13
   Meso-2,6-Diaminoheptanedioate + ATP + UDP-N-acetylmuramoyl-L-alanyl-D-glutamate -> ADP + H+ + Phosphate + UDP-N-acetylmuramoyl-L-alanyl-D-gamma-glutamyl-meso-2,6-diaminopimelate  (cytosol)
   Genes: WP_023387443.1

92. Alpha-D-glucose cytidylyltransferase (G1PCTYT), EC 2.7.7.33
   CTP + D-Glucose 1-phosphate + H+ <-> Diphosphate + CDP-glucose  (cytosol)

93. CDP glucose 4 6 dehydratase (CDPGLC46DH), EC 4.2.1.45
   CDP-glucose -> H2O + CDP-4-dehydro-6-deoxy-D-glucose  (cytosol)

94. CDP 4 dehydro 6 deoxyglucose reductase (CDP4D6DGLCRx)
   H+ + NADH + CDP-4-dehydro-6-deoxy-D-glucose -> H2O + NAD+ + CDP-4-dehydro-3-6-dideoxy-D-glucose  (cytosol)

95. CDP abequose synthase (CDPABEQS)
   H+ + NADH + CDP-4-dehydro-3-6-dideoxy-D-glucose -> NAD+ + CDP-abequose  (cytosol)

96. Abequosyl transferase (UDCPAT)
   CDP-abequose + Undecaprenyl diphosphate galactose-rhamnose-mannose -> CDP + H+ + Undecaprenyl diphosphate galactose-rhamnose-mannose-abequose  (cytosol)

97. O-antigen Acetyl-Transferase (OACT)
   Acetyl-CoA + Undecaprenyl diphosphate galactose-rhamnose-mannose-abequose -> CoA + Undecaprenyl diphosphate galactose-rhamnose-mannose-abequose-acetyl  (cytosol)

98. Glucose-1-phosphate thymidylyltransferase (G1PTT), EC 2.7.7.24
   DTTP + D-Glucose 1-phosphate + H+ -> DTDPglucose + Diphosphate  (cytosol)
   Genes: WP_023387475.1 or WP_023387484.1 or WP_023388459.1

99. DTDPglucose 4,6-dehydratase (TDPGDH), EC 4.2.1.46
   DTDPglucose -> DTDP-4-dehydro-6-deoxy-D-glucose + H2O  (cytosol)
   Genes: WP_023385220.1 or WP_023387473.1 or WP_082447496.1 or WP_082447571.1

100. DTDP-4-dehydrorhamnose 3,5-epimerase (TDPDRE), EC 5.1.3.13
   DTDP-4-dehydro-6-deoxy-D-glucose -> DTDP-4-dehydro-6-deoxy-L-mannose  (cytosol)
   Genes: WP_023387474.1 or WP_023388458.1

101. DTDP-4-dehydrorhamnose reductase (TDPDRR), EC 1.1.1.133
   DTDP-4-dehydro-6-deoxy-L-mannose + H+ + NADPH -> DTDP-L-rhamnose + NADP+  (cytosol)
   Genes: WP_023387483.1 or WP_023388458.1

102. Rhamnosyl transferase (UDCPRT)
   DTDP-L-rhamnose + Undecaprenyl diphosphate galactose -> DTDP + H+ + Undecaprenyl diphosphate galactose-rhamnose  (cytosol)

103. Mannosyl transferase (UDCPMT)
   GDP-D-mannose + Undecaprenyl diphosphate galactose-rhamnose -> GDP + H+ + Undecaprenyl diphosphate galactose-rhamnose-mannose  (cytosol)

104. Glutamine-fructose-6-phosphate transaminase (GF6PTA), EC 2.6.1.16
   D-Fructose 6-phosphate + L-Glutamine -> D-Glucosamine 6-phosphate + L-Glutamate  (cytosol)
   Genes: WP_023388805.1

105. Phosphoglucosamine mutase (PGAMT), EC 5.4.2.10
   D-Glucosamine 1-phosphate <-> D-Glucosamine 6-phosphate  (cytosol)
   Genes: WP_023386546.1

106. Glutamate racemase (GLUR), EC 5.1.1.3
   D-Glutamate <-> L-Glutamate  (cytosol)
   Genes: WP_023388394.1 or WP_082447552.1

107. Murein D,D-carboxypeptidase (murein5p3p) (periplasm) (MDDCP5ex), EC 3.4.16.4
   H2O + Two linked disacharide pentapeptide and tripeptide murein units (uncrosslinked, middle of chain) -> D-Alanine + Two linked disacharide tetrapeptide and tripeptide murein units (uncrosslinked, middle of chain)  (extracellular space)
   Genes: WP_023388888.1 or WP_082447627.1

108. Undecaprenyl-diphosphatase (UDCPDP)
   H2O + Undecaprenyl diphosphate -> H+ + Phosphate + Undecaprenyl phosphate  (cytosol)
   Genes: WP_023388591.1 or WP_023388893.1

109. Undecaprenol-phosphate galactosephosphotransferase (UDCPGT)
   2 H+ + Undecaprenyl phosphate + UDPgalactose -> UMP + Undecaprenyl diphosphate galactose  (cytosol)